Organism: Amycolatopsis panacis. Proteins placed by automatic annotation (unreviewed entries).

Sub-pathway: IMP from 5-formamido-1-(5-phospho-D-ribosyl)imidazole-4-carboxamide
Step 1 of 1: IMP cyclohydrolase (EC 3.5.4.10); phosphoribosylaminoimidazolecarboxamide formyltransferase (EC 2.1.2.3). Genes: purH (D5S19_29940, A0A419HLP6)
  IMP + H2O = 5-formamido-1-(5-phospho-D-ribosyl)imidazole-4-carboxamide [RHEA:18445]
  (6R)-10-formyltetrahydrofolate + 5-amino-1-(5-phospho-beta-D-ribosyl)imidazole-4-carboxamide = 5-formamido-1-(5-phospho-D-ribosyl)imidazole-4-carboxamide + (6S)-5,6,7,8-tetrahydrofolate [RHEA:22192]

Sub-pathway: N(1)-(5-phospho-D-ribosyl)glycinamide from 5-phospho-alpha-D-ribose 1-diphosphate
Step 1 of 2: amidophosphoribosyltransferase (EC 2.4.2.14). Genes: purF (D5S19_29190, A0A419HMK2)
  5-phospho-beta-D-ribosylamine + L-glutamate + diphosphate = 5-phospho-alpha-D-ribose 1-diphosphate + L-glutamine + H2O [RHEA:14905]
Step 2 of 2: phosphoribosylamine--glycine ligase (EC 6.3.4.13). Genes: purD (D5S19_17450, A0A419I316)
  5-phospho-beta-D-ribosylamine + glycine + ATP = N(1)-(5-phospho-beta-D-ribosyl)glycinamide + ADP + phosphate + H(+) [RHEA:17453]

Sub-pathway: N(2)-formyl-N(1)-(5-phospho-D-ribosyl)glycinamide from N(1)-(5-phospho-D-ribosyl)glycinamide (10-formyl THF route)
Step 1 of 1: phosphoribosylglycinamide formyltransferase 1 (EC 2.1.2.2). Genes: purN (D5S19_29935, A0A419HLY9)
  N(1)-(5-phospho-beta-D-ribosyl)glycinamide + (6R)-10-formyltetrahydrofolate = N(2)-formyl-N(1)-(5-phospho-beta-D-ribosyl)glycinamide + (6S)-5,6,7,8-tetrahydrofolate + H(+) [RHEA:15053]

Sub-pathway: 5-amino-1-(5-phospho-D-ribosyl)imidazole from N(2)-formyl-N(1)-(5-phospho-D-ribosyl)glycinamide
Step 1 of 2: phosphoribosylformylglycinamidine synthase (EC 6.3.5.3). Genes: purS (D5S19_17635, A0A419I361), purL (D5S19_17660, A0A419I372)
  N(2)-formyl-N(1)-(5-phospho-beta-D-ribosyl)glycinamide + L-glutamine + ATP + H2O = 2-formamido-N(1)-(5-O-phospho-beta-D-ribosyl)acetamidine + L-glutamate + ADP + phosphate + H(+) [RHEA:17129]
Step 1 of 2: phosphoribosylformylglycinamidine synthase (EC 6.3.5.3); glutaminase (EC 3.5.1.2). Genes: purQ (D5S19_17640, A0A419I345)
  N(2)-formyl-N(1)-(5-phospho-beta-D-ribosyl)glycinamide + L-glutamine + ATP + H2O = 2-formamido-N(1)-(5-O-phospho-beta-D-ribosyl)acetamidine + L-glutamate + ADP + phosphate + H(+) [RHEA:17129]
  L-glutamine + H2O = L-glutamate + NH4(+) [RHEA:15889]
Step 2 of 2: phosphoribosylformylglycinamidine cyclo-ligase (EC 6.3.3.1). Genes: purM (D5S19_29185, A0A419HMK4)
  2-formamido-N(1)-(5-O-phospho-beta-D-ribosyl)acetamidine + ATP = 5-amino-1-(5-phospho-beta-D-ribosyl)imidazole + ADP + phosphate + H(+) [RHEA:23032]

Sub-pathway: 5-amino-1-(5-phospho-D-ribosyl)imidazole-4-carboxylate from 5-amino-1-(5-phospho-D-ribosyl)imidazole (N5-CAIR route)
Step 1 of 2: 5-(carboxyamino)imidazole ribonucleotide synthase (EC 6.3.4.18). Genes: purK (D5S19_20190, A0A419I0S8)
  5-amino-1-(5-phospho-beta-D-ribosyl)imidazole + hydrogencarbonate + ATP = 5-carboxyamino-1-(5-phospho-D-ribosyl)imidazole + ADP + phosphate + 2 H(+) [RHEA:19317]
Step 2 of 2: 5-(carboxyamino)imidazole ribonucleotide mutase (EC 5.4.99.18). Genes: purE (D5S19_20195, A0A419I0L9)
  5-carboxyamino-1-(5-phospho-D-ribosyl)imidazole + H(+) = 5-amino-1-(5-phospho-D-ribosyl)imidazole-4-carboxylate [RHEA:13193]

Sub-pathway: 5-amino-1-(5-phospho-D-ribosyl)imidazole-4-carboxamide from 5-amino-1-(5-phospho-D-ribosyl)imidazole-4-carboxylate
Step 1 of 2: phosphoribosylaminoimidazolesuccinocarboxamide synthase (EC 6.3.2.6). Genes: purC (D5S19_17590, A0A419I315)
  5-amino-1-(5-phospho-D-ribosyl)imidazole-4-carboxylate + L-aspartate + ATP = (2S)-2-[5-amino-1-(5-phospho-beta-D-ribosyl)imidazole-4-carboxamido]succinate + ADP + phosphate + 2 H(+) [RHEA:22628]
Step 2 of 2: adenylosuccinate lyase (EC 4.3.2.2). Genes: D5S19_17555 (A0A419I323)
  (2S)-2-[5-amino-1-(5-phospho-beta-D-ribosyl)imidazole-4-carboxamido]succinate = 5-amino-1-(5-phospho-beta-D-ribosyl)imidazole-4-carboxamide + fumarate [RHEA:23920]
  N(6)-(1,2-dicarboxyethyl)-AMP = fumarate + AMP [RHEA:16853]

Sub-pathway: formate from 10-formyl-5,6,7,8-tetrahydrofolate
Step 1 of 1: formyltetrahydrofolate deformylase (EC 3.5.1.10). Genes: purU (D5S19_19885, A0A419I1I0), purU (D5S19_01205, A0A419IBF1)
  (6R)-10-formyltetrahydrofolate + H2O = (6S)-5,6,7,8-tetrahydrofolate + formate + H(+) [RHEA:19833]

Pathway: IMP biosynthesis via de novo pathway (purine metabolism) in Amycolatopsis panacis.
